MapMan bin: Photosynthesis > CAM/C4 photosynthesis > phosphoenolpyruvate (PEP) carboxylase activity > PEP carboxylase
Species: Oryza sativa Kitaake
Database: MapMan bin assignment (PLAZA 5.0)
Identifier: 1.4.1.1
Parent bin: Photosynthesis > CAM/C4 photosynthesis > phosphoenolpyruvate (PEP) carboxylase activity

Genes assigned to this bin (6):
- OsKitaake04g284963
- OsKitaake01g114300
- OsKitaake01g331900
- OsKitaake02g105200
- OsKitaake01g076700
- OsKitaake08g131900
